Ribosome 50S subunit in Ktedonosporobacter rubrisoli SCAWS-G2

Genome GCF_004208415.1 (Chloroflexota); 32 of 33 orthologous groups present.

- RplA, Ribosomal protein L1 (COG0081): EPA93_RS31845 (WP_129891381.1, 235 aa)
- RplB, Ribosomal protein L2 (COG0090): EPA93_RS30565 (WP_129891157.1, 279 aa)
- RplC, Ribosomal protein L3 (COG0087): EPA93_RS30550 (WP_129891154.1, 268 aa)
- RplD, Ribosomal protein L4 (COG0088): EPA93_RS30555 (WP_129891155.1, 232 aa)
- RplE, Ribosomal protein L5 (COG0094): EPA93_RS30610 (WP_129891165.1, 180 aa)
- RplF, Ribosomal protein L6P/L9E (COG0097): EPA93_RS30625 (WP_129891168.1, 191 aa)
- RplI, Ribosomal protein L9 (COG0359): EPA93_RS26630 (WP_129890422.1, 164 aa)
- RplJ, Ribosomal protein L10 (COG0244): EPA93_RS31850 (WP_165423524.1, 178 aa)
- RplK, Ribosomal protein L11 (COG0080): EPA93_RS31840 (WP_129891380.1, 140 aa)
- RplL, Ribosomal protein L7/L12 (COG0222): EPA93_RS31855 (WP_129891383.1, 127 aa)
- RplM, Ribosomal protein L13 (COG0102): EPA93_RS30710 (WP_129891183.1, 156 aa)
- RplN, Ribosomal protein L14 (COG0093): EPA93_RS30600 (WP_129891163.1, 122 aa)
- RplO, Ribosomal protein L15 (COG0200): EPA93_RS30650 (WP_129891171.1, 176 aa)
- RplP, Ribosomal protein L16/L10AE (COG0197): EPA93_RS30585 (WP_129894701.1, 142 aa)
- RplQ, Ribosomal protein L17 (COG0203): EPA93_RS30700 (WP_242527530.1, 185 aa)
- RplR, Ribosomal protein L18 (COG0256): EPA93_RS30635 (WP_129894702.1, 74 aa)
- RplT, Ribosomal protein L20 (COG0292): EPA93_RS30800 (WP_129891198.1, 119 aa)
- RplU, Ribosomal protein L21 (COG0261): EPA93_RS35700 (WP_129892092.1, 188 aa)
- RplV, Ribosomal protein L22 (COG0091): EPA93_RS30575 (WP_129891159.1, 116 aa)
- RplW, Ribosomal protein L23 (COG0089): EPA93_RS30560 (WP_129891156.1, 98 aa)
- RplX, Ribosomal protein L24 (COG0198): EPA93_RS30605 (WP_207229685.1, 114 aa)
- RplY, Ribosomal protein L25 (general stress protein Ctc) (COG1825): EPA93_RS35845 (WP_129892120.1, 213 aa)
- RpmA, Ribosomal protein L27 (COG0211): EPA93_RS35705 (WP_129892093.1, 104 aa)
- RpmB, Ribosomal protein L28 (COG0227): EPA93_RS28885 (WP_129890844.1, 66 aa)
- RpmC, Ribosomal protein L29 (COG0255): EPA93_RS30590 (WP_165423497.1, 68 aa)
- RpmD, Ribosomal protein L30/L7E (COG1841): EPA93_RS30645 (WP_129891170.1, 64 aa)
- RpmE, Ribosomal protein L31 (COG0254): EPA93_RS38285 (WP_129892570.1, 69 aa)
- RpmF, Ribosomal protein L32 (COG0333): EPA93_RS25610 (WP_129890225.1, 62 aa)
- RpmG, Ribosomal protein L33 (COG0267): EPA93_RS31825 (WP_129891377.1, 56 aa)
- RpmH, Ribosomal protein L34 (COG0230): EPA93_RS33735 (WP_007912655.1, 44 aa)
- RpmI, Ribosomal protein L35 (COG0291): EPA93_RS30795 (WP_129891197.1, 67 aa)
- RpmJ, Ribosomal protein L36 (COG0257): EPA93_RS30675 (WP_129891176.1, 38 aa)
Not found in this genome: RplS (COG0335)
